EMBL GEMs Flavobacterium frigoris DSM 15719: Transport, Inner Membrane
Organism: Flavobacterium frigoris DSM 15719
118 reactions and 30 genes.
The model file names no subsystems; reactions are grouped by the subsystem or pathway that their identifiers have in BiGG, VMH, KEGG or MetaCyc, so a group may be only a fragment of its pathway.

1. 2-Acyl-sn-glycero-3-phosphatidate (n-C12:0) transporter via facilitated diffusion (periplasm) (2AGPA120tipp)
   2-dodecanoyl-sn-glycerol 3-phosphate [periplasm] => 2-dodecanoyl-sn-glycerol 3-phosphate [cytosol]

2. 2-Acyl-sn-glycero-3-phosphatidate (n-C14:0) transporter via facilitated diffusion (periplasm) (2AGPA140tipp)
   2-tetradecanoyl-sn-glycerol 3-phosphate [periplasm] => 2-tetradecanoyl-sn-glycerol 3-phosphate [cytosol]

3. 2-Acyl-sn-glycero-3-phosphatidate (n-C14:1) transporter via facilitated diffusion (periplasm) (2AGPA141tipp)
   2-tetradec-7-enoyl-sn-glycerol 3-phosphate [periplasm] => 2-tetradec-7-enoyl-sn-glycerol 3-phosphate [cytosol]

4. 2-Acyl-sn-glycero-3-phosphatidate (n-C16:0) transporter via facilitated diffusion (periplasm) (2AGPA160tipp)
   2-hexadecanoyl-sn-glycerol 3-phosphate [periplasm] => 2-hexadecanoyl-sn-glycerol 3-phosphate [cytosol]

5. 2-Acyl-sn-glycero-3-phosphatidate (n-C16:1) transporter via facilitated diffusion (periplasm) (2AGPA161tipp)
   2-hexadec-9-enoyl-sn-glycerol 3-phosphate [periplasm] => 2-hexadec-9-enoyl-sn-glycerol 3-phosphate [cytosol]

6. 2-Acyl-sn-glycero-3-phosphatidate (n-C18:0) transporter via facilitated diffusion (periplasm) (2AGPA180tipp)
   2-octadecanoyl-sn-glycerol 3-phosphate [periplasm] => 2-octadecanoyl-sn-glycerol 3-phosphate [cytosol]

7. 2-Acyl-sn-glycero-3-phosphatidate (n-C18:1) transporter via facilitated diffusion (periplasm) (2AGPA181tipp)
   2-octadec-11-enoyl-sn-glycerol 3-phosphate [periplasm] => 2-octadec-11-enoyl-sn-glycerol 3-phosphate [cytosol]

8. 2-Acyl-sn-glycero-3-phosphoethanolamine (n-C12:0) transporter via facilitated diffusion (periplasm) (2AGPE120tipp)
   2-Acyl-sn-glycero-3-phosphoethanolamine (n-C12:0) [periplasm] => 2-Acyl-sn-glycero-3-phosphoethanolamine (n-C12:0) [cytosol]

9. 2-Acyl-sn-glycero-3-phosphoethanolamine (n-C14:0) transporter via facilitated diffusion (periplasm) (2AGPE140tipp)
   2-Acyl-sn-glycero-3-phosphoethanolamine (n-C14:0) [periplasm] => 2-Acyl-sn-glycero-3-phosphoethanolamine (n-C14:0) [cytosol]

10. 2-Acyl-sn-glycero-3-phosphoethanolamine (n-C14:1) transporter via facilitated diffusion (periplasm) (2AGPE141tipp)
   2-Acyl-sn-glycero-3-phosphoethanolamine (n-C14:1) [periplasm] => 2-Acyl-sn-glycero-3-phosphoethanolamine (n-C14:1) [cytosol]

11. 2-Acyl-sn-glycero-3-phosphoethanolamine (n-C16:0) transporter via facilitated diffusion (periplasm) (2AGPE160tipp)
   2-Acyl-sn-glycero-3-phosphoethanolamine (n-C16:0) [periplasm] => 2-Acyl-sn-glycero-3-phosphoethanolamine (n-C16:0) [cytosol]

12. 2-Acyl-sn-glycero-3-phosphoethanolamine (n-C16:1) transporter via facilitated diffusion (periplasm) (2AGPE161tipp)
   2-Acyl-sn-glycero-3-phosphoethanolamine (n-C16:1) [periplasm] => 2-Acyl-sn-glycero-3-phosphoethanolamine (n-C16:1) [cytosol]

13. 2-Acyl-sn-glycero-3-phosphoethanolamine (n-C18:0) transporter via facilitated diffusion (periplasm) (2AGPE180tipp)
   2-Acyl-sn-glycero-3-phosphoethanolamine (n-C18:0) [periplasm] => 2-Acyl-sn-glycero-3-phosphoethanolamine (n-C18:0) [cytosol]

14. 2-Acyl-sn-glycero-3-phosphoethanolamine (n-C18:1) transporter via facilitated diffusion (periplasm) (2AGPE181tipp)
   2-Acyl-sn-glycero-3-phosphoethanolamine (n-C18:1) [periplasm] => 2-Acyl-sn-glycero-3-phosphoethanolamine (n-C18:1) [cytosol]

15. 2-Acyl-sn-glycero-3-phosphoglycerol (n-C12:0) transporter via facilitated diffusion (periplasm) (2AGPG120tipp)
   2-Acyl-sn-glycero-3-phosphoglycerol (n-C12:0) [periplasm] => 2-Acyl-sn-glycero-3-phosphoglycerol (n-C12:0) [cytosol]

16. 2-Acyl-sn-glycero-3-phosphoglycerol (n-C14:0) transporter via facilitated diffusion (periplasm) (2AGPG140tipp)
   2-Acyl-sn-glycero-3-phosphoglycerol (n-C14:0) [periplasm] => 2-Acyl-sn-glycero-3-phosphoglycerol (n-C14:0) [cytosol]

17. 2-Acyl-sn-glycero-3-phosphoglycerol (n-C14:1) transporter via facilitated diffusion (periplasm) (2AGPG141tipp)
   2-Acyl-sn-glycero-3-phosphoglycerol (n-C14:1) [periplasm] => 2-Acyl-sn-glycero-3-phosphoglycerol (n-C14:1) [cytosol]

18. 2-Acyl-sn-glycero-3-phosphoglycerol (n-C16:0) transporter via facilitated diffusion (periplasm) (2AGPG160tipp)
   2-Acyl-sn-glycero-3-phosphoglycerol (n-C16:0) [periplasm] => 2-Acyl-sn-glycero-3-phosphoglycerol (n-C16:0) [cytosol]

19. 2-Acyl-sn-glycero-3-phosphoglycerol (n-C16:1) transporter via facilitated diffusion (periplasm) (2AGPG161tipp)
   2-Acyl-sn-glycero-3-phosphoglycerol (n-C16:1) [periplasm] => 2-Acyl-sn-glycero-3-phosphoglycerol (n-C16:1) [cytosol]

20. 2-Acyl-sn-glycero-3-phosphoglycerol (n-C18:0) transporter via facilitated diffusion (periplasm) (2AGPG180tipp)
   2-Acyl-sn-glycero-3-phosphoglycerol (n-C18:0) [periplasm] => 2-Acyl-sn-glycero-3-phosphoglycerol (n-C18:0) [cytosol]

21. 2-Acyl-sn-glycero-3-phosphoglycerol (n-C18:1) transporter via facilitated diffusion (periplasm) (2AGPG181tipp)
   2-Acyl-sn-glycero-3-phosphoglycerol (n-C18:1) [periplasm] => 2-Acyl-sn-glycero-3-phosphoglycerol (n-C18:1) [cytosol]

22. H+/Isovalerate symport (periplasm) (3MBt2pp)
   H+ [periplasm] + 3-Methylbutanoic acid [periplasm] => H+ [cytosol] + 3-Methylbutanoic acid [cytosol]
   Genes: WP_074720879.1

23. Na+/Isovalerate symport (periplasm) (3MBt4pp)
   Sodium [periplasm] + 3-Methylbutanoic acid [periplasm] => Sodium [cytosol] + 3-Methylbutanoic acid [cytosol]
   Genes: WP_074720879.1

24. 3OXOADPt LPAREN pp RPAREN (3OXOADPt_pp)
   H+ [periplasm] + 3-Oxoadipate [periplasm] <=> H+ [cytosol] + 3-Oxoadipate [cytosol]

25. 4 hydroxyphenylacetate transport in via proton symport periplasm (4HOXPACt2pp)
   H+ [periplasm] + 4-Hydroxyphenylacetate [periplasm] => H+ [cytosol] + 4-Hydroxyphenylacetate [cytosol]

26. Acetate reversible transport via proton symport (periplasm) (ACt2rpp)
   Acetate [periplasm] + H+ [periplasm] <=> Acetate [cytosol] + H+ [cytosol]
   Genes: WP_074720879.1 or WP_074722379.1

27. Na+/Acetate symport (periplasm) (ACt4pp)
   Acetate [periplasm] + Sodium [periplasm] <=> Acetate [cytosol] + Sodium [cytosol]
   Genes: WP_074720879.1

28. Adenosine transport in via proton symport (periplasm) (ADNt2pp)
   Adenosine [periplasm] + H+ [periplasm] <=> Adenosine [cytosol] + H+ [cytosol]
   Genes: WP_074724611.1

29. D-alanyl-D-alanine (DalaDala) transport via ABC system (periplasm) (ALAALAabcpp)
   ATP [cytosol] + H2O [cytosol] + D-Alanyl-D-alanine [periplasm] => ADP [cytosol] + D-Alanyl-D-alanine [cytosol] + H+ [cytosol] + Phosphate [cytosol]

30. Arsenite transporter via sodium antiport (periplasm) (ASO3t4pp)
   Arsenite [cytosol] + Sodium [periplasm] => Sodium [cytosol] + Arsenite [periplasm]
   Genes: WP_074724126.1

31. Aspartate transport via proton symport (2 H) (periplasm) (ASPt2_2pp)
   L-Aspartate [periplasm] + 2 H+ [periplasm] => L-Aspartate [cytosol] + 2 H+ [cytosol]
   Genes: WP_074722379.1

32. L-aspartate transport in via proton symport (periplasm) (ASPt2pp)
   L-Aspartate [periplasm] + H+ [periplasm] => L-Aspartate [cytosol] + H+ [cytosol]
   Genes: WP_074722379.1

33. Butyrate transport via proton symport, reversible (periplasm) (BUTt2rpp)
   Butyrate (n-C4:0) [periplasm] + H+ [periplasm] <=> Butyrate (n-C4:0) [cytosol] + H+ [cytosol]
   Genes: WP_074720879.1

34. Butyrate transport via sodium symport (periplasm) (BUTt4pp)
   Butyrate (n-C4:0) [periplasm] + Sodium [periplasm] => Butyrate (n-C4:0) [cytosol] + Sodium [cytosol]
   Genes: WP_074720879.1

35. Benzoate transport in via proton symport (periplasm) (BZt1pp)
   H+ [periplasm] + Benzoate [periplasm] => H+ [cytosol] + Benzoate [cytosol]
   Genes: WP_074722379.1

36. Choline transport via proton symport (periplasm) (CHLt2pp)
   Choline [periplasm] + H+ [periplasm] => Choline [cytosol] + H+ [cytosol]
   Genes: WP_074723052.1

37. CO2 transporter via diffusion (periplasm) (CO2tpp)
   CO2 [periplasm] <=> CO2 [cytosol]
   Genes: none (spontaneous)

38. Cytidine transport in via proton symport (periplasm) (CYTDt2pp)
   Cytidine [periplasm] + H+ [periplasm] <=> Cytidine [cytosol] + H+ [cytosol]
   Genes: WP_074724611.1

39. Deoxyadenosine transport in via proton symport (periplasm) (DADNt2pp)
   Deoxyadenosine [periplasm] + H+ [periplasm] => Deoxyadenosine [cytosol] + H+ [cytosol]
   Genes: WP_074724611.1

40. D-arabinose transport via proton antiport (periplasm) (DARBt3ipp)
   H+ [periplasm] + D Arabinose [cytosol] => H+ [cytosol] + D Arabinose [periplasm]
   Genes: WP_074721857.1

41. Deoxycytidine transport in via proton symport (periplasm) (DCYTt2pp)
   Deoxycytidine [periplasm] + H+ [periplasm] => Deoxycytidine [cytosol] + H+ [cytosol]
   Genes: WP_074724611.1

42. Deoxyguanosine transport in via proton symport (periplasm) (DGSNt2pp)
   Deoxyguanosine [periplasm] + H+ [periplasm] => Deoxyguanosine [cytosol] + H+ [cytosol]
   Genes: WP_074724611.1

43. Deoxyinosine transport in via proton symport (periplasm) (DINSt2pp)
   Deoxyinosine [periplasm] + H+ [periplasm] => Deoxyinosine [cytosol] + H+ [cytosol]
   Genes: WP_074724611.1

44. Deoxyuridine transport in via proton symport (periplasm) (DURIt2pp)
   Deoxyuridine [periplasm] + H+ [periplasm] => Deoxyuridine [cytosol] + H+ [cytosol]
   Genes: WP_074724611.1

45. Ethanol reversible transport via diffusion (periplasm) (ETOHtrpp)
   Ethanol [periplasm] <=> Ethanol [cytosol]
   Genes: none (spontaneous)

46. Fatty-acid--CoA ligase (isobutanoate transport via vectoral Co-A coupling) (FACOAL40It2pp)
   ATP [cytosol] + Coenzyme A [cytosol] + H+ [periplasm] + Isobutyrate [periplasm] => AMP [cytosol] + H+ [cytosol] + Diphosphate [cytosol] + Isobutyryl-CoA [cytosol]

47. Iron (II) transport via ABC system (GTP) (periplasm) (FE2Gabcpp)
   GTP [cytosol] + H2O [cytosol] + Fe2+ [periplasm] => Fe2+ [cytosol] + GDP [cytosol] + H+ [cytosol] + Phosphate [cytosol]
   Genes: WP_074721452.1

48. Iron (III) transport via ABC system (GTP) (periplasm) (FE3Gabcpp)
   GTP [cytosol] + H2O [cytosol] + Fe3+ [periplasm] => Fe3+ [cytosol] + GDP [cytosol] + H+ [cytosol] + Phosphate [cytosol]
   Genes: WP_074721452.1

49. Enterochelin transport (secretion) (FEENTERtpp)
   Enterochelin [cytosol] + H+ [periplasm] => H+ [cytosol] + Enterochelin [periplasm]
   Genes: WP_074720758.1

50. Fumarate transport via proton symport (2 H) (periplasm) (FUMt2_2pp)
   Fumarate [periplasm] + 2 H+ [periplasm] => Fumarate [cytosol] + 2 H+ [cytosol]
   Genes: WP_074722379.1

51. D-galacturonate transport via proton symport, reversible (periplasm) (GALURt2rpp)
   D-Galacturonate [periplasm] + H+ [periplasm] <=> D-Galacturonate [cytosol] + H+ [cytosol]
   Genes: WP_074721231.1

52. D-glucuronate transport via proton symport, reversible (periplasm) (GLCURt2rpp)
   D-Glucuronate [periplasm] + H+ [periplasm] <=> D-Glucuronate [cytosol] + H+ [cytosol]
   Genes: WP_074721231.1

53. L-glutamate transport via proton symport, reversible (periplasm) (GLUt2rpp)
   L-Glutamate [periplasm] + H+ [periplasm] <=> L-Glutamate [cytosol] + H+ [cytosol]
   Genes: WP_074722379.1

54. Glycerol transport via channel (periplasm) (GLYCtpp)
   Glycerol [cytosol] <=> Glycerol [periplasm]
   Genes: none (spontaneous)

55. Guanosine transport in via proton symport (periplasm) (GSNt2pp)
   Guanosine [periplasm] + H+ [periplasm] => Guanosine [cytosol] + H+ [cytosol]
   Genes: WP_074724611.1

56. Bicarbonate transport (Na/HCO3 cotransport periplasme) (H2CO3_NAt_syn)
   Sodium [periplasm] + Bicarbonate [periplasm] => Bicarbonate [cytosol] + Sodium [cytosol]
   Genes: WP_083380411.1

57. H2O transport via diffusion (periplasm) (H2Otpp)
   H2O [periplasm] <=> H2O [cytosol]
   Genes: none (spontaneous)

58. L-homoserineserine efflux via proton symport (HOMt2pp)
   L-Homoserine [cytosol] + H+ [periplasm] => H+ [cytosol] + L-Homoserine [periplasm]
   Genes: WP_074722722.1

59. Inosine transport in via proton symport (periplasm) (INSt2pp)
   H+ [periplasm] + Inosine [periplasm] <=> H+ [cytosol] + Inosine [cytosol]
   Genes: WP_074724611.1

60. KDO(2)-lipid IV A transport via ABC system (periplasm) (K2L4Aabcpp)
   ATP [cytosol] + H2O [cytosol] + KDO(2)-lipid IV(A) [cytosol] => ADP [cytosol] + H+ [cytosol] + Phosphate [cytosol] + KDO(2)-lipid IV(A) [periplasm]
   Genes: WP_074723076.1 or WP_074723502.1

61. L-alanyl-D-glutamate transport in via proton symport (periplasm) (LALADGLUtpp)
   L-alanine-D-glutamate [periplasm] + H+ [periplasm] => L-alanine-D-glutamate [cytosol] + H+ [cytosol]
   Genes: WP_074720908.1 or WP_074720910.1 or WP_074720912.1

62. L-alanyl-L-glutamate transport in via proton symport (periplasm) (LALALGLUtpp)
   L-alanine-L-glutamate [periplasm] + H+ [periplasm] => L-alanine-L-glutamate [cytosol] + H+ [cytosol]
   Genes: WP_074720908.1 or WP_074720910.1 or WP_074720912.1

63. Malate transport via proton symport (2 H) (periplasm) (MALt2_2pp)
   2 H+ [periplasm] + L-Malate [periplasm] => 2 H+ [cytosol] + L-Malate [cytosol]
   Genes: WP_074722379.1

64. Maltohexaose transport via ABC system (periplasm) (MALTHXabcpp)
   ATP [cytosol] + H2O [cytosol] + Maltohexaose [periplasm] => ADP [cytosol] + H+ [cytosol] + Maltohexaose [cytosol] + Phosphate [cytosol]

65. Melibiose transport in via symport (periplasm) (MELIBt2pp)
   H+ [periplasm] + Melibiose [periplasm] => H+ [cytosol] + Melibiose [cytosol]

66. Methanol reversible transport via diffusion (periplasm) (MEOHtrpp)
   Methanol [periplasm] <=> Methanol [cytosol]
   Genes: none (spontaneous)

67. Oxalate:Formate antiporter (periplasm) (OXFOt4pp)
   Formate [cytosol] + Oxalate [periplasm] <=> Oxalate [cytosol] + Formate [periplasm]

68. Phosphatidate transport via ABC system (n-C12:0, periplasm) (PA120abcpp)
   ATP [cytosol] + H2O [cytosol] + 1,2-didodecanoyl-sn-glycerol 3-phosphate [cytosol] => ADP [cytosol] + H+ [cytosol] + Phosphate [cytosol] + 1,2-didodecanoyl-sn-glycerol 3-phosphate [periplasm]
   Genes: WP_074723076.1 or WP_074723502.1

69. Phosphatidate transport via ABC system (n-C14:0, periplasm) (PA140abcpp)
   ATP [cytosol] + H2O [cytosol] + 1,2-ditetradecanoyl-sn-glycerol 3-phosphate [cytosol] => ADP [cytosol] + H+ [cytosol] + Phosphate [cytosol] + 1,2-ditetradecanoyl-sn-glycerol 3-phosphate [periplasm]
   Genes: WP_074723076.1 or WP_074723502.1

70. Phosphatidate transport via ABC system (n-C14:1, periplasm) (PA141abcpp)
   ATP [cytosol] + H2O [cytosol] + 1,2-ditetradec-7-enoyl-sn-glycerol 3-phosphate [cytosol] => ADP [cytosol] + H+ [cytosol] + Phosphate [cytosol] + 1,2-ditetradec-7-enoyl-sn-glycerol 3-phosphate [periplasm]
   Genes: WP_074723076.1 or WP_074723502.1

71. Phosphatidate transport via ABC system (n-C16:0, periplasm) (PA160abcpp)
   ATP [cytosol] + H2O [cytosol] + 1,2-dihexadecanoyl-sn-glycerol 3-phosphate [cytosol] => ADP [cytosol] + H+ [cytosol] + Phosphate [cytosol] + 1,2-dihexadecanoyl-sn-glycerol 3-phosphate [periplasm]
   Genes: WP_074723076.1 or WP_074723502.1

72. Phosphatidate transport via ABC system (n-C16:1, periplasm) (PA161abcpp)
   ATP [cytosol] + H2O [cytosol] + 1,2-dihexadec-9-enoyl-sn-glycerol 3-phosphate [cytosol] => ADP [cytosol] + H+ [cytosol] + Phosphate [cytosol] + 1,2-dihexadec-9-enoyl-sn-glycerol 3-phosphate [periplasm]
   Genes: WP_074723076.1 or WP_074723502.1

73. Phosphatidate transport via ABC system (n-C18:0, periplasm) (PA180abcpp)
   ATP [cytosol] + H2O [cytosol] + 1,2-dioctadecanoyl-sn-glycerol 3-phosphate [cytosol] => ADP [cytosol] + H+ [cytosol] + Phosphate [cytosol] + 1,2-dioctadecanoyl-sn-glycerol 3-phosphate [periplasm]
   Genes: WP_074723076.1 or WP_074723502.1

74. Phosphatidate transport via ABC system (n-C18:1, periplasm) (PA181abcpp)
   ATP [cytosol] + H2O [cytosol] + 1,2-dioctadec-11-enoyl-sn-glycerol 3-phosphate [cytosol] => ADP [cytosol] + H+ [cytosol] + Phosphate [cytosol] + 1,2-dioctadec-11-enoyl-sn-glycerol 3-phosphate [periplasm]
   Genes: WP_074723076.1 or WP_074723502.1

75. Phenylacetic acid transport via sodium symport MSF (PACt3)
   Sodium [periplasm] + Phenylacetic acid [periplasm] <=> Sodium [cytosol] + Phenylacetic acid [cytosol]

76. Phosphatidylethanolamine transport via ABC system (n-C12:0, periplasm) (PE120abcpp)
   ATP [cytosol] + H2O [cytosol] + Phosphatidylethanolamine (didodecanoyl, n-C12:0) [cytosol] => ADP [cytosol] + H+ [cytosol] + Phosphate [cytosol] + Phosphatidylethanolamine (didodecanoyl, n-C12:0) [periplasm]
   Genes: WP_074723076.1 or WP_074723343.1 or WP_074723502.1

77. Phosphatidylethanolamine transport via ABC system (n-C14:0, periplasm) (PE140abcpp)
   ATP [cytosol] + H2O [cytosol] + Phosphatidylethanolamine (ditetradecanoyl, n-C14:0) [cytosol] => ADP [cytosol] + H+ [cytosol] + Phosphate [cytosol] + Phosphatidylethanolamine (ditetradecanoyl, n-C14:0) [periplasm]
   Genes: WP_074723076.1 or WP_074723502.1

78. Phosphatidylethanolamine transport via ABC system (n-C14:1, periplasm) (PE141abcpp)
   ATP [cytosol] + H2O [cytosol] + Phosphatidylethanolamine (ditetradec-7-enoyl, n-C14:1) [cytosol] => ADP [cytosol] + H+ [cytosol] + Phosphate [cytosol] + Phosphatidylethanolamine (ditetradec-7-enoyl, n-C14:1) [periplasm]
   Genes: WP_074723076.1 or WP_074723502.1

79. Phosphatidylethanolamine transport via ABC system (n-C16:0, periplasm) (PE160abcpp)
   ATP [cytosol] + H2O [cytosol] + Phosphatidylethanolamine (dihexadecanoyl, n-C16:0) [cytosol] => ADP [cytosol] + H+ [cytosol] + Phosphate [cytosol] + Phosphatidylethanolamine (dihexadecanoyl, n-C16:0) [periplasm]
   Genes: WP_074723076.1 or WP_074723343.1 or WP_074723502.1

80. Phosphatidylethanolamine transport via ABC system (n-C16:1, periplasm) (PE161abcpp)
   ATP [cytosol] + H2O [cytosol] + Phosphatidylethanolamine (dihexadec-9enoyl, n-C16:1) [cytosol] => ADP [cytosol] + H+ [cytosol] + Phosphate [cytosol] + Phosphatidylethanolamine (dihexadec-9enoyl, n-C16:1) [periplasm]
   Genes: WP_074723076.1 or WP_074723343.1 or WP_074723502.1

81. Phosphatidylethanolamine transport via ABC system (n-C18:0, periplasm) (PE180abcpp)
   ATP [cytosol] + H2O [cytosol] + Phosphatidylethanolamine (dioctadecanoyl, n-C18:0) [cytosol] => ADP [cytosol] + H+ [cytosol] + Phosphate [cytosol] + Phosphatidylethanolamine (dioctadecanoyl, n-C18:0) [periplasm]
   Genes: WP_074723076.1 or WP_074723343.1 or WP_074723502.1

82. Phosphatidylethanolamine transport via ABC system (n-C18:1, periplasm) (PE181abcpp)
   ATP [cytosol] + H2O [cytosol] + Phosphatidylethanolamine (dioctadec-11-enoyl, n-C18:1) [cytosol] => ADP [cytosol] + H+ [cytosol] + Phosphate [cytosol] + Phosphatidylethanolamine (dioctadec-11-enoyl, n-C18:1) [periplasm]
   Genes: WP_074723076.1 or WP_074723343.1 or WP_074723502.1

83. Phosphatidylglycerol transport via ABC system (n-C12:0, periplasm) (PG120abcpp)
   ATP [cytosol] + H2O [cytosol] + Phosphatidylglycerol (didodecanoyl, n-C12:0) [cytosol] => ADP [cytosol] + H+ [cytosol] + Phosphate [cytosol] + Phosphatidylglycerol (didodecanoyl, n-C12:0) [periplasm]
   Genes: WP_074723076.1 or WP_074723502.1

84. Phosphatidylglycerol transport via ABC system (n-C14:0, periplasm) (PG140abcpp)
   ATP [cytosol] + H2O [cytosol] + Phosphatidylglycerol (ditetradecanoyl, n-C14:0) [cytosol] => ADP [cytosol] + H+ [cytosol] + Phosphate [cytosol] + Phosphatidylglycerol (ditetradecanoyl, n-C14:0) [periplasm]
   Genes: WP_074723076.1 or WP_074723502.1

85. Phosphatidylglycerol transport via ABC system (n-C14:1, periplasm) (PG141abcpp)
   ATP [cytosol] + H2O [cytosol] + Phosphatidylglycerol (ditetradec-7-enoyl, n-C14:1) [cytosol] => ADP [cytosol] + H+ [cytosol] + Phosphate [cytosol] + Phosphatidylglycerol (ditetradec-7-enoyl, n-C14:1) [periplasm]
   Genes: WP_074723076.1 or WP_074723502.1

86. Phosphatidylglycerol transport via ABC system (n-C16:0, periplasm) (PG160abcpp)
   ATP [cytosol] + H2O [cytosol] + Phosphatidylglycerol (dihexadecanoyl, n-C16:0) [cytosol] => ADP [cytosol] + H+ [cytosol] + Phosphate [cytosol] + Phosphatidylglycerol (dihexadecanoyl, n-C16:0) [periplasm]
   Genes: WP_074723076.1 or WP_074723502.1

87. Phosphatidylglycerol transport via ABC system (n-C16:1, periplasm) (PG161abcpp)
   ATP [cytosol] + H2O [cytosol] + Phosphatidylglycerol (dihexadec-9-enoyl, n-C16:1) [cytosol] => ADP [cytosol] + H+ [cytosol] + Phosphate [cytosol] + Phosphatidylglycerol (dihexadec-9-enoyl, n-C16:1) [periplasm]
   Genes: WP_074723076.1 or WP_074723502.1

88. Phosphatidylglycerol transport via ABC system (n-C18:0, periplasm) (PG180abcpp)
   ATP [cytosol] + H2O [cytosol] + Phosphatidylglycerol (dioctadecanoyl, n-C18:0) [cytosol] => ADP [cytosol] + H+ [cytosol] + Phosphate [cytosol] + Phosphatidylglycerol (dioctadecanoyl, n-C18:0) [periplasm]
   Genes: WP_074723076.1 or WP_074723502.1

89. Phosphatidylglycerol transport via ABC system (n-C18:1, periplasm) (PG181abcpp)
   ATP [cytosol] + H2O [cytosol] + Phosphatidylglycerol (dioctadec-11-enoyl, n-C18:1) [cytosol] => ADP [cytosol] + H+ [cytosol] + Phosphate [cytosol] + Phosphatidylglycerol (dioctadec-11-enoyl, n-C18:1) [periplasm]
   Genes: WP_074723076.1 or WP_074723502.1

90. Phosphatidylglycerophosphate transport via ABC system (n-C12:0, periplasm) (PGP120abcpp)
   ATP [cytosol] + H2O [cytosol] + Phosphatidylglycerophosphate (didodecanoyl, n-C12:0) [cytosol] => ADP [cytosol] + H+ [cytosol] + Phosphate [cytosol] + Phosphatidylglycerophosphate (didodecanoyl, n-C12:0) [periplasm]
   Genes: WP_074723076.1 or WP_074723343.1 or WP_074723502.1

91. Phosphatidylglycerophosphate transport via ABC system (n-C14:1, periplasm) (PGP141abcpp)
   ATP [cytosol] + H2O [cytosol] + Phosphatidylglycerophosphate (ditetradec-7-enoyl, n-C14:1) [cytosol] => ADP [cytosol] + H+ [cytosol] + Phosphate [cytosol] + Phosphatidylglycerophosphate (ditetradec-7-enoyl, n-C14:1) [periplasm]
   Genes: WP_074723076.1 or WP_074723502.1

92. Phosphatidylglycerophosphate transport via ABC system (n-C18:0, periplasm) (PGP180abcpp)
   ATP [cytosol] + H2O [cytosol] + Phosphatidylglycerophosphate (dioctadecanoyl, n-C18:0) [cytosol] => ADP [cytosol] + H+ [cytosol] + Phosphate [cytosol] + Phosphatidylglycerophosphate (dioctadecanoyl, n-C18:0) [periplasm]
   Genes: WP_074723076.1 or WP_074723343.1 or WP_074723502.1

93. Inorganic diphosphatase (one proton translocation) (periplasm) (PPA_1pp), EC 3.6.1.1
   H2O [cytosol] + Diphosphate [cytosol] => 2 Phosphate [cytosol] + H+ [periplasm]
   Genes: WP_074720976.1

94. H+/Propionate symporter (periplasm) (PPAt2pp)
   H+ [periplasm] + Propionate (n-C3:0) [periplasm] => H+ [cytosol] + Propionate (n-C3:0) [cytosol]
   Genes: WP_074720879.1

95. Na+/Propionate symporter (periplasm) (PPAt4pp)
   Sodium [periplasm] + Propionate (n-C3:0) [periplasm] => Sodium [cytosol] + Propionate (n-C3:0) [cytosol]
   Genes: WP_074720879.1

96. L-Prolinylglycine (Pro-Gly) transport via ABC system (periplasm) (PROGLYabcpp)
   ATP [cytosol] + H2O [cytosol] + L-Prolinylglycine [periplasm] => ADP [cytosol] + H+ [cytosol] + Phosphate [cytosol] + L-Prolinylglycine [cytosol]

97. Putrescine transport via ABC system (periplasm) (PTRCabcpp), EC 3.6.3.31
   ATP [cytosol] + H2O [cytosol] + Putrescine [periplasm] => ADP [cytosol] + H+ [cytosol] + Phosphate [cytosol] + Putrescine [cytosol]
   Genes: WP_074724562.1

98. Pyruvate reversible transport via proton symport (periplasm) (PYRt2rpp)
   H+ [periplasm] + Pyruvate [periplasm] <=> H+ [cytosol] + Pyruvate [cytosol]
   Genes: WP_074720879.1

99. Pyruvate transport via sodium symport (PYRt4pp)
   Sodium [periplasm] + Pyruvate [periplasm] => Sodium [cytosol] + Pyruvate [cytosol]
   Genes: WP_074720879.1

100. Salmochelin S4 transport via ABC system periplasm (SALCHS4abcpp)
   ATP [cytosol] + H2O [cytosol] + Salmochelin-S4 [cytosol] => ADP [cytosol] + H+ [cytosol] + Phosphate [cytosol] + Salmochelin-S4 [periplasm]
   Genes: WP_074721603.1

101. Succinate transport via proton symport (2 H) (periplasm) (SUCCt2_2pp)
   2 H+ [periplasm] + Succinate [periplasm] => 2 H+ [cytosol] + Succinate [cytosol]
   Genes: WP_074722379.1

102. D Tartrate facilitated transport periplasm (TARTRDtpp)
   D-tartrate [periplasm] <=> D-tartrate [cytosol]

103. Taurine transport via ABC system (periplasm) (TAURabcpp), EC 3.6.3.36
   ATP [cytosol] + H2O [cytosol] + Taurine [periplasm] => ADP [cytosol] + H+ [cytosol] + Phosphate [cytosol] + Taurine [cytosol]

104. Thymidine transport in via proton symport (periplasm) (THMDt2pp)
   H+ [periplasm] + Thymidine [periplasm] <=> H+ [cytosol] + Thymidine [cytosol]
   Genes: WP_074724611.1

105. Uridine transport in via proton symport (periplasm) (URIt2pp)
   H+ [periplasm] + Uridine [periplasm] <=> H+ [cytosol] + Uridine [cytosol]
   Genes: WP_074724611.1

106. Xanthosine transport via proton symport (periplasm) (XTSNt2rpp)
   H+ [periplasm] + Xanthosine [periplasm] <=> H+ [cytosol] + Xanthosine [cytosol]
   Genes: WP_074724611.1

107. Arsenate reversible transport via symport (periplasm) (ASO4rt2rpp)
   H+ [periplasm] + Arsenate [periplasm] <=> Arsenate [cytosol] + H+ [cytosol]

108. Arsenate transporter via sodium antiport (periplasm) (ASO4t4pp)
   Arsenate [cytosol] + Sodium [periplasm] => Sodium [cytosol] + Arsenate [periplasm]
   Genes: WP_074724126.1

109. L-cysteine uptake via ABC system (periplasm) (CYSabcpp), EC 3.6.3.21
   ATP [cytosol] + H2O [cytosol] + L-Cysteine [periplasm] => ADP [cytosol] + L-Cysteine [cytosol] + H+ [cytosol] + Phosphate [cytosol]

110. L-cysteine export via facilitated transport (CYStpp)
   L-Cysteine [cytosol] => L-Cysteine [periplasm]
   Genes: WP_074721942.1

111. Glutathione export via ABC system (cytoplasm to periplasm) (GTHRDabc2pp)
   ATP [cytosol] + Reduced glutathione [cytosol] + H2O [cytosol] => ADP [cytosol] + H+ [cytosol] + Phosphate [cytosol] + Reduced glutathione [periplasm]
   Genes: WP_074721676.1

112. Reduced glutathione via ABC system (periplasm) (GTHRDabcpp)
   ATP [cytosol] + H2O [cytosol] + Reduced glutathione [periplasm] => ADP [cytosol] + Reduced glutathione [cytosol] + H+ [cytosol] + Phosphate [cytosol]
   Genes: WP_074720171.1 and WP_074720928.1 and WP_074721250.1 and WP_074723709.1

113. Indole transport via proton symport, irreversible (periplasm) (INDOLEt2pp)
   H+ [cytosol] + Indole [cytosol] => H+ [periplasm] + Indole [periplasm]
   Genes: WP_074722339.1 or WP_083380422.1 or (WP_074722339.1 and WP_074723236.1)

114. Indole transport via proton symport, reversible (periplasm) (INDOLEt2rpp)
   H+ [periplasm] + Indole [periplasm] <=> H+ [cytosol] + Indole [cytosol]

115. Ammonium transport out via K+ antiport (periplasm) (NH4t4pp)
   Potassium [cytosol] + Ammonium [periplasm] => Ammonium [cytosol] + Potassium [periplasm]
   Genes: WP_074724103.1

116. Nickel transport out via antiport (periplasm) (NI2t4pp)
   Nickel [cytosol] + H+ [periplasm] + Potassium [periplasm] => H+ [cytosol] + Potassium [cytosol] + Nickel [periplasm]

117. L-threonine efflux transport via proton antiport (periplasm) (THRt2pp)
   L-Threonine [cytosol] + H+ [periplasm] => H+ [cytosol] + L-Threonine [periplasm]
   Genes: WP_074722722.1

118. L-threonine reversible transport via proton symport (periplasm) (THRt2rpp)
   H+ [periplasm] + L-Threonine [periplasm] <=> H+ [cytosol] + L-Threonine [cytosol]